Sevir.4G063600 targets (part 2 of 3)
Setaria viridis, PlantRegMap

Method: promoter scan with the factor's binding motif, no further support

Genes with the motif in their promoter, continued:
Sevir.3G082500, Sevir.5G217700, Sevir.6G181300, Sevir.5G451900, Sevir.6G049600, Sevir.2G022400, Sevir.4G106000, Sevir.7G159600, Sevir.6G007700, Sevir.7G126800, Sevir.5G206100, Sevir.9G097900, Sevir.6G248800, Sevir.1G157000, Sevir.3G045200, Sevir.3G417000, Sevir.9G583600, Sevir.2G058700, Sevir.7G175100, Sevir.9G448600, Sevir.3G356600, Sevir.7G169300, Sevir.1G211500, Sevir.6G231700, Sevir.6G072800,
Sevir.7G086100, Sevir.9G090000, Sevir.6G153300, Sevir.2G448100, Sevir.5G464100, Sevir.2G202500, Sevir.6G019500, Sevir.1G193700, Sevir.1G215900, Sevir.9G448300, Sevir.7G217200, Sevir.6G200100, Sevir.2G188900, Sevir.9G336600, Sevir.2G354200, Sevir.7G196600, Sevir.4G218200, Sevir.5G382300, Sevir.8G169700, Sevir.2G017700, Sevir.2G136400, Sevir.4G183500, Sevir.9G257900, Sevir.1G002300, Sevir.2G402600,
Sevir.9G005000, Sevir.3G151200, Sevir.6G204900, Sevir.2G175700, Sevir.5G233100, Sevir.1G245700, Sevir.5G098300, Sevir.4G091600, Sevir.9G170300, Sevir.8G023900, Sevir.3G004100, Sevir.6G242800, Sevir.5G152100, Sevir.3G262900, Sevir.9G184200, Sevir.5G356200, Sevir.9G424600, Sevir.3G337200, Sevir.2G125400, Sevir.3G237400, Sevir.3G065900, Sevir.3G348300, Sevir.7G254600, Sevir.6G241200, Sevir.6G009500,
Sevir.4G025400, Sevir.6G162100, Sevir.7G121100, Sevir.9G372600, Sevir.6G244600, Sevir.9G310000, Sevir.9G114400, Sevir.9G372200, Sevir.6G061700, Sevir.8G057300, Sevir.7G285300, Sevir.2G367500, Sevir.2G211800, Sevir.2G138800, Sevir.2G407900, Sevir.7G088500, Sevir.9G237500, Sevir.4G044600, Sevir.6G024600, Sevir.4G117700, Sevir.5G201800, Sevir.7G214600, Sevir.9G238500, Sevir.3G347800, Sevir.9G273800,
Sevir.9G568100, Sevir.6G229800, Sevir.3G284800, Sevir.7G154900, Sevir.2G249700, Sevir.5G054700, Sevir.5G408200, Sevir.6G219800, Sevir.2G344500, Sevir.8G208400, Sevir.9G461400, Sevir.3G228000, Sevir.9G502500, Sevir.3G189800, Sevir.8G110700, Sevir.4G158600, Sevir.6G120700, Sevir.6G202200, Sevir.3G364800, Sevir.1G048800, Sevir.3G071600, Sevir.6G133100, Sevir.2G373200, Sevir.8G095900, Sevir.8G055600,
Sevir.4G004700, Sevir.6G069100, Sevir.9G334800, Sevir.5G468000, Sevir.5G105000, Sevir.4G251200, Sevir.2G016000, Sevir.3G311500, Sevir.2G143100, Sevir.5G468300, Sevir.2G009500, Sevir.7G078500, Sevir.1G154500, Sevir.3G422100, Sevir.4G206000, Sevir.3G119300, Sevir.7G192900, Sevir.3G152900, Sevir.1G328200, Sevir.7G217700, Sevir.9G233700, Sevir.2G235600, Sevir.2G433800, Sevir.6G117800, Sevir.1G225000,
Sevir.8G057500, Sevir.8G073500, Sevir.5G279600, Sevir.5G170300, Sevir.9G121100, Sevir.2G401200, Sevir.5G442600, Sevir.9G373400, Sevir.6G017400, Sevir.6G089500, Sevir.4G262200, Sevir.2G018200, Sevir.2G233500, Sevir.7G249300, Sevir.8G239700, Sevir.5G260400, Sevir.3G114100, Sevir.9G578800, Sevir.6G256300, Sevir.1G061100, Sevir.3G109600, Sevir.9G204900, Sevir.4G279300, Sevir.7G266400, Sevir.7G073500,
Sevir.3G371900, Sevir.7G231100, Sevir.2G092700, Sevir.1G324300, Sevir.4G106700, Sevir.9G412900, Sevir.4G121900, Sevir.1G034400, Sevir.4G060700, Sevir.5G034500, Sevir.3G378000, Sevir.4G072100, Sevir.9G535600, Sevir.1G011000, Sevir.7G143700, Sevir.5G231400, Sevir.7G182500, Sevir.8G175500, Sevir.6G212600, Sevir.5G280300, Sevir.7G132200, Sevir.4G092300, Sevir.7G238700, Sevir.7G335300, Sevir.6G044700,
Sevir.8G249800, Sevir.4G088400, Sevir.2G319600, Sevir.4G073300, Sevir.2G163600, Sevir.5G207500, Sevir.1G362200, Sevir.6G243500, Sevir.5G249000, Sevir.9G072800, Sevir.4G077500, Sevir.2G168300, Sevir.2G049000, Sevir.5G343100, Sevir.9G296200, Sevir.3G257100, Sevir.2G007400, Sevir.7G303300, Sevir.4G118100, Sevir.2G157600, Sevir.9G141700, Sevir.4G028900, Sevir.3G401100, Sevir.2G441300, Sevir.2G020400,
Sevir.7G180800, Sevir.2G297300, Sevir.8G204700, Sevir.5G114400, Sevir.6G225000, Sevir.7G077600, Sevir.J003500, Sevir.5G013300, Sevir.7G279800, Sevir.9G572600, Sevir.5G311300, Sevir.3G399600, Sevir.5G348500, Sevir.2G020200, Sevir.5G396400, Sevir.2G285700, Sevir.2G076800, Sevir.2G216600, Sevir.6G249000, Sevir.7G147200, Sevir.5G063200, Sevir.9G382600, Sevir.2G451600, Sevir.7G149100, Sevir.3G188000,
Sevir.2G208600, Sevir.6G150300, Sevir.6G054300, Sevir.1G095300, Sevir.4G207500, Sevir.5G078300, Sevir.3G136100, Sevir.4G221500, Sevir.9G326800, Sevir.9G347900, Sevir.2G276100, Sevir.2G173400, Sevir.3G237800, Sevir.9G458600, Sevir.7G095000, Sevir.3G285700, Sevir.1G101700, Sevir.8G173800, Sevir.6G214800, Sevir.1G300100, Sevir.1G331800, Sevir.3G106800, Sevir.2G072200, Sevir.6G252900, Sevir.9G359500,
Sevir.2G035900, Sevir.9G325400, Sevir.1G041400, Sevir.9G049800, Sevir.4G302300, Sevir.9G405300, Sevir.5G389700, Sevir.7G208000, Sevir.2G224700, Sevir.7G304700, Sevir.9G416200, Sevir.6G226100, Sevir.5G357300, Sevir.2G407100, Sevir.9G340900, Sevir.4G031500, Sevir.4G171300, Sevir.4G094800, Sevir.2G030100, Sevir.4G266600, Sevir.2G082600, Sevir.9G482000, Sevir.9G144000, Sevir.2G015100, Sevir.9G416400,
Sevir.5G313300, Sevir.3G162600, Sevir.9G380400, Sevir.6G237400, Sevir.9G302900, Sevir.8G192700, Sevir.6G149500, Sevir.2G325400, Sevir.4G120100, Sevir.2G344200, Sevir.4G139000, Sevir.1G337900, Sevir.2G292000, Sevir.1G187300, Sevir.5G128400, Sevir.1G180900, Sevir.6G027900, Sevir.7G339800, Sevir.3G411700, Sevir.8G221000, Sevir.5G195900, Sevir.7G128600, Sevir.3G316700, Sevir.5G396200, Sevir.6G238900,
Sevir.3G348100, Sevir.7G282900, Sevir.6G249400, Sevir.9G237700, Sevir.7G006200, Sevir.4G304600, Sevir.7G244700, Sevir.9G368300, Sevir.9G184400, Sevir.8G137200, Sevir.7G054400, Sevir.1G151500, Sevir.2G076900, Sevir.2G203800, Sevir.8G256400, Sevir.6G040600, Sevir.6G069400, Sevir.7G027600, Sevir.1G219800, Sevir.3G041900, Sevir.5G468600, Sevir.2G230400, Sevir.6G074500, Sevir.9G136700, Sevir.5G090200,
Sevir.3G018100, Sevir.5G214400, Sevir.2G320900, Sevir.3G387900, Sevir.5G324500, Sevir.2G070900, Sevir.5G314400, Sevir.8G024000, Sevir.3G069300, Sevir.1G338300, Sevir.9G364900, Sevir.J007100, Sevir.4G201300, Sevir.5G098900, Sevir.6G078900, Sevir.9G311700, Sevir.9G000400, Sevir.7G326900, Sevir.3G028600, Sevir.9G187200, Sevir.9G542900, Sevir.6G191700, Sevir.9G082100, Sevir.5G108200, Sevir.2G071800,
Sevir.9G130300, Sevir.7G168200, Sevir.9G369400, Sevir.9G284700, Sevir.4G214300, Sevir.8G253800, Sevir.2G143400, Sevir.2G196400, Sevir.7G112900, Sevir.6G101200, Sevir.6G126000, Sevir.2G087700, Sevir.9G128800, Sevir.9G177500, Sevir.1G087900, Sevir.2G054300, Sevir.3G088800, Sevir.9G324400, Sevir.2G004200, Sevir.3G024400, Sevir.5G117100, Sevir.3G092800, Sevir.3G363400, Sevir.1G289800, Sevir.9G106500,
Sevir.3G404900, Sevir.2G025900, Sevir.4G201100, Sevir.9G370200, Sevir.9G046000, Sevir.8G000100, Sevir.8G189300, Sevir.1G009800, Sevir.5G100200, Sevir.6G020500, Sevir.4G047200, Sevir.8G021300, Sevir.5G222100, Sevir.2G409500, Sevir.5G189600, Sevir.2G081200, Sevir.1G324900, Sevir.3G350000, Sevir.7G292200, Sevir.9G540700, Sevir.8G193400, Sevir.5G450100, Sevir.7G156000, Sevir.5G207900, Sevir.5G143200,
Sevir.1G132600, Sevir.3G276400, Sevir.3G100700, Sevir.8G055400, Sevir.3G318200, Sevir.9G231900, Sevir.2G086200, Sevir.1G034600, Sevir.2G361300, Sevir.8G055300, Sevir.6G207000, Sevir.2G409300, Sevir.2G242500, Sevir.3G106100, Sevir.7G088100, Sevir.5G350800, Sevir.1G248000, Sevir.4G265300, Sevir.7G292400, Sevir.7G163400, Sevir.5G220000, Sevir.5G397800, Sevir.6G041800, Sevir.9G463900, Sevir.1G041800,
Sevir.5G250700, Sevir.8G181900, Sevir.9G017500, Sevir.1G358200, Sevir.9G511800, Sevir.9G308200, Sevir.4G018500, Sevir.1G178100, Sevir.4G022200, Sevir.8G197500, Sevir.4G034700, Sevir.6G237500, Sevir.9G477100, Sevir.9G209100, Sevir.4G124100, Sevir.4G226300, Sevir.5G236300, Sevir.2G041700, Sevir.1G245500, Sevir.4G218600, Sevir.3G002500, Sevir.3G182700, Sevir.4G038700, Sevir.9G130400, Sevir.7G283900,
Sevir.7G214300, Sevir.9G192500, Sevir.7G266700, Sevir.3G419700, Sevir.6G258800, Sevir.1G080300, Sevir.1G384600, Sevir.3G412900, Sevir.1G264100, Sevir.7G177200, Sevir.5G405800, Sevir.4G033700, Sevir.9G317000, Sevir.1G266100, Sevir.7G114700, Sevir.3G270800, Sevir.3G139300, Sevir.3G370500, Sevir.7G183000, Sevir.9G251700, Sevir.3G348500, Sevir.2G242900, Sevir.3G147500, Sevir.5G277000, Sevir.5G126200,
Sevir.2G400300, Sevir.5G434500, Sevir.6G186500, Sevir.4G107700, Sevir.5G081800, Sevir.5G451200, Sevir.9G037300, Sevir.9G285400, Sevir.2G205800, Sevir.2G196900, Sevir.2G053400, Sevir.6G004900, Sevir.6G080000, Sevir.9G492900, Sevir.2G420300, Sevir.4G093200, Sevir.6G259800, Sevir.1G346700, Sevir.5G179800, Sevir.4G134900, Sevir.3G314000, Sevir.6G028000, Sevir.3G254700, Sevir.9G207600, Sevir.5G466300,
Sevir.4G260500, Sevir.2G262200, Sevir.1G159900, Sevir.3G028900, Sevir.7G259600, Sevir.2G328300, Sevir.3G147400, Sevir.6G207700, Sevir.7G104300, Sevir.3G259800, Sevir.2G387200, Sevir.4G051300, Sevir.9G053800, Sevir.7G264500, Sevir.2G233800, Sevir.8G147500, Sevir.4G153100, Sevir.5G330800, Sevir.1G328000, Sevir.8G045000, Sevir.1G140100, Sevir.2G364300, Sevir.2G046400, Sevir.9G158200, Sevir.4G298900,
Sevir.9G345500, Sevir.7G095200, Sevir.5G261200, Sevir.1G352100, Sevir.6G132400, Sevir.2G164500, Sevir.1G160100, Sevir.9G005900, Sevir.9G438200, Sevir.8G202100, Sevir.2G426900, Sevir.4G221100, Sevir.9G280400, Sevir.9G505800, Sevir.2G429100, Sevir.4G038600, Sevir.5G131900, Sevir.9G006200, Sevir.7G329600, Sevir.1G351300, Sevir.3G168400, Sevir.6G180300, Sevir.5G193900, Sevir.1G133300, Sevir.7G090700,
Sevir.8G009000, Sevir.4G280400, Sevir.1G102200, Sevir.1G379800, Sevir.1G339400, Sevir.5G274500, Sevir.4G253300, Sevir.3G101300, Sevir.6G142400, Sevir.5G444300, Sevir.7G302700, Sevir.3G131100, Sevir.6G203400, Sevir.6G030800, Sevir.1G178600, Sevir.7G044200, Sevir.5G107600, Sevir.7G266300, Sevir.2G416900, Sevir.6G012100, Sevir.2G216200, Sevir.5G098100, Sevir.4G030100, Sevir.3G074000, Sevir.9G235600,
Sevir.9G131900, Sevir.3G066400, Sevir.5G437300, Sevir.3G073900, Sevir.6G214400, Sevir.9G488600, Sevir.7G233000, Sevir.9G249800, Sevir.9G021200, Sevir.4G096200, Sevir.2G424100, Sevir.5G278400, Sevir.5G008500, Sevir.4G241700, Sevir.3G416200, Sevir.4G251900, Sevir.5G142600, Sevir.1G144300, Sevir.4G222800, Sevir.1G241900, Sevir.4G249800, Sevir.2G439100, Sevir.4G300100, Sevir.9G529600, Sevir.3G351300,
Sevir.1G315500, Sevir.2G444600, Sevir.3G402900, Sevir.4G069400, Sevir.9G322700, Sevir.4G304300, Sevir.9G120800, Sevir.9G125300, Sevir.7G026700, Sevir.3G219600, Sevir.8G008600, Sevir.1G071300, Sevir.5G333700, Sevir.1G173900, Sevir.4G031800, Sevir.3G270100, Sevir.8G162800, Sevir.4G086800, Sevir.9G317300, Sevir.9G017400, Sevir.2G061400, Sevir.9G266900, Sevir.9G096900, Sevir.9G049700, Sevir.8G205400,
Sevir.3G072500, Sevir.7G250300, Sevir.2G145700, Sevir.6G016900, Sevir.8G148100, Sevir.1G038500, Sevir.5G141800, Sevir.7G340600, Sevir.1G103800, Sevir.4G221700, Sevir.9G449500, Sevir.2G290800, Sevir.1G072200, Sevir.3G081900, Sevir.8G010400, Sevir.8G126300, Sevir.2G280200, Sevir.7G061100, Sevir.5G271000, Sevir.2G281000, Sevir.1G227300, Sevir.1G033800, Sevir.8G181400, Sevir.8G259300, Sevir.5G111800,
Sevir.2G065500, Sevir.6G061000, Sevir.2G357700, Sevir.5G274900, Sevir.2G048600, Sevir.6G215700, Sevir.7G318800, Sevir.5G357400, Sevir.3G014500, Sevir.7G141200, Sevir.8G127900, Sevir.2G040500, Sevir.7G283200, Sevir.8G249000, Sevir.9G002600, Sevir.2G404800, Sevir.9G229900, Sevir.6G207300, Sevir.5G415000, Sevir.8G064700, Sevir.7G137000, Sevir.3G199200, Sevir.5G473000, Sevir.7G048500, Sevir.2G169500,
Sevir.4G021000, Sevir.9G095900, Sevir.5G193400, Sevir.1G177000, Sevir.1G242100, Sevir.2G185000, Sevir.7G153600, Sevir.9G017200, Sevir.5G005200, Sevir.4G034100, Sevir.1G232600, Sevir.3G395000, Sevir.5G372100, Sevir.9G523600, Sevir.3G168200, Sevir.3G072800, Sevir.7G118800, Sevir.6G143000, Sevir.9G046600, Sevir.4G170300, Sevir.9G134800, Sevir.8G139600, Sevir.1G386900, Sevir.4G015400, Sevir.7G157100,
Sevir.3G160900, Sevir.6G142800, Sevir.3G360200, Sevir.1G375500, Sevir.7G103900, Sevir.9G120700, Sevir.9G198800, Sevir.9G182700, Sevir.4G078200, Sevir.6G022700, Sevir.1G370100, Sevir.7G149400, Sevir.9G379900, Sevir.5G324100, Sevir.8G136300, Sevir.4G199600, Sevir.1G325700, Sevir.5G404400, Sevir.3G339100, Sevir.4G287300, Sevir.5G220400, Sevir.9G539300, Sevir.9G273700, Sevir.4G037800, Sevir.5G310200,
Sevir.4G185100, Sevir.6G123100, Sevir.7G025300, Sevir.2G263900, Sevir.1G198400, Sevir.7G122300, Sevir.5G180900, Sevir.4G180300, Sevir.5G049800, Sevir.8G060800, Sevir.5G202000, Sevir.4G021900, Sevir.3G400900, Sevir.4G011500, Sevir.5G422200, Sevir.9G384300, Sevir.3G353700, Sevir.1G045800, Sevir.7G157500, Sevir.9G380100, Sevir.3G104700, Sevir.7G119900, Sevir.3G064000, Sevir.1G068800, Sevir.7G024900,
Sevir.9G126800, Sevir.3G037800, Sevir.8G107300, Sevir.5G416500, Sevir.3G394700, Sevir.6G205700, Sevir.8G146600, Sevir.1G230700, Sevir.9G309500, Sevir.3G118500, Sevir.7G336100, Sevir.5G373900, Sevir.9G007800, Sevir.3G292900, Sevir.3G236700, Sevir.7G174900, Sevir.1G381300, Sevir.4G064600, Sevir.6G199000, Sevir.4G194800, Sevir.1G378000, Sevir.1G050300, Sevir.2G430500, Sevir.3G028500, Sevir.2G335300,
Sevir.3G173900, Sevir.1G081800, Sevir.2G085000, Sevir.1G336100, Sevir.2G325800, Sevir.9G002500, Sevir.9G284400, Sevir.2G410900, Sevir.2G023000, Sevir.5G409200, Sevir.9G238300, Sevir.5G385700, Sevir.9G273300, Sevir.3G338300, Sevir.6G075400, Sevir.6G128800, Sevir.6G018100, Sevir.2G253300, Sevir.8G016600, Sevir.4G019700, Sevir.6G248900, Sevir.7G280600, Sevir.9G324500, Sevir.1G027800, Sevir.4G280300,
Sevir.5G471100, Sevir.9G487300, Sevir.6G081100, Sevir.3G129200, Sevir.1G378500, Sevir.9G140100, Sevir.4G002200, Sevir.1G134200, Sevir.8G141700, Sevir.4G176700, Sevir.3G037700, Sevir.6G190300, Sevir.5G068100, Sevir.4G144300, Sevir.5G273300, Sevir.6G236900, Sevir.9G177000, Sevir.6G076500, Sevir.3G131600, Sevir.4G184300, Sevir.1G142500, Sevir.2G304200, Sevir.2G324900, Sevir.7G207600, Sevir.8G014900,
Sevir.4G141600, Sevir.9G093100, Sevir.2G039900, Sevir.2G095300, Sevir.2G338900, Sevir.2G339700, Sevir.2G326400, Sevir.9G183400, Sevir.9G360900, Sevir.6G073500, Sevir.7G186100, Sevir.2G429600, Sevir.5G152300, Sevir.9G140600, Sevir.4G045400, Sevir.6G151400, Sevir.6G207500, Sevir.1G056700, Sevir.9G552900, Sevir.7G214700, Sevir.6G153800, Sevir.3G423400, Sevir.5G048900, Sevir.6G171100, Sevir.5G208700,
Sevir.5G266700, Sevir.5G224300, Sevir.2G231700, Sevir.8G185500, Sevir.7G149200, Sevir.2G347900, Sevir.5G265500, Sevir.2G455200, Sevir.8G237700, Sevir.5G412000, Sevir.4G117100, Sevir.3G000100, Sevir.9G085700, Sevir.2G200800, Sevir.2G104800, Sevir.2G448600, Sevir.5G016600, Sevir.1G188600, Sevir.9G105300, Sevir.3G008800, Sevir.3G284900, Sevir.7G083100, Sevir.5G037400, Sevir.2G406800, Sevir.8G193200,
Sevir.1G022800, Sevir.9G328900, Sevir.2G421000, Sevir.6G001100, Sevir.2G076300, Sevir.5G332300, Sevir.9G168700, Sevir.7G091100, Sevir.6G258900, Sevir.6G168300, Sevir.4G242300, Sevir.2G067200, Sevir.4G140900, Sevir.1G319800, Sevir.1G107400, Sevir.4G058800, Sevir.9G096700, Sevir.6G077400, Sevir.3G130500, Sevir.5G411700, Sevir.4G110900, Sevir.6G216000, Sevir.9G264500, Sevir.9G444200, Sevir.1G291300,
Sevir.3G144600, Sevir.3G202700, Sevir.6G136500, Sevir.6G073900, Sevir.1G327100, Sevir.2G404700, Sevir.7G153700, Sevir.8G183900, Sevir.5G167500, Sevir.8G140500, Sevir.1G033700, Sevir.6G153700, Sevir.5G065300, Sevir.2G090200, Sevir.9G220000, Sevir.2G265200, Sevir.4G301600, Sevir.2G266400, Sevir.9G375900, Sevir.9G351900, Sevir.2G004500, Sevir.1G277900, Sevir.4G295000, Sevir.2G289700, Sevir.5G239100,
Sevir.8G143800, Sevir.9G114500, Sevir.7G013400, Sevir.7G244000, Sevir.9G280700, Sevir.3G380300, Sevir.1G017100, Sevir.5G179600, Sevir.6G245400, Sevir.5G293500, Sevir.4G286400, Sevir.5G205300, Sevir.2G427500, Sevir.9G065000, Sevir.4G250400, Sevir.4G032700, Sevir.8G199400, Sevir.6G158100, Sevir.2G258700, Sevir.9G210700, Sevir.4G141100, Sevir.3G361900, Sevir.9G380200, Sevir.1G210800, Sevir.2G275200,
Sevir.8G081200, Sevir.7G249700, Sevir.4G052400, Sevir.7G311100, Sevir.1G097900, Sevir.5G424600, Sevir.5G222300, Sevir.3G317500, Sevir.2G055900, Sevir.9G548200, Sevir.2G380800, Sevir.9G205200, Sevir.2G368400, Sevir.2G067400, Sevir.8G056000, Sevir.3G166200, Sevir.2G054800, Sevir.8G258100, Sevir.3G319200, Sevir.6G036800, Sevir.9G139000, Sevir.4G052900, Sevir.1G245100, Sevir.9G176000, Sevir.4G187000,
Sevir.5G431700, Sevir.1G304100, Sevir.8G179800, Sevir.7G119500, Sevir.2G061700, Sevir.2G350700, Sevir.8G033500, Sevir.1G034800, Sevir.5G162400, Sevir.1G192400, Sevir.8G224000, Sevir.4G094700, Sevir.4G215100, Sevir.7G026400, Sevir.1G346800, Sevir.8G136000, Sevir.3G055500, Sevir.8G202200, Sevir.2G020700, Sevir.9G508300, Sevir.5G070200, Sevir.4G075000, Sevir.6G019600, Sevir.9G059900, Sevir.5G258000,
Sevir.8G084400, Sevir.5G410500, Sevir.5G263900, Sevir.7G113200, Sevir.1G367600, Sevir.8G119400, Sevir.1G352800, Sevir.6G221300, Sevir.5G397200, Sevir.9G494500, Sevir.4G121100, Sevir.3G179300, Sevir.3G214200, Sevir.3G318800, Sevir.7G215500, Sevir.9G191400, Sevir.1G103100, Sevir.4G269600, Sevir.7G203900, Sevir.6G154700, Sevir.1G380200, Sevir.2G172000, Sevir.8G016900, Sevir.2G139200, Sevir.9G507100,
Sevir.3G399200, Sevir.4G098600, Sevir.7G000300, Sevir.9G011800, Sevir.5G142800, Sevir.9G342700, Sevir.2G144300, Sevir.3G100300, Sevir.4G141200, Sevir.7G222500, Sevir.2G423000, Sevir.5G412200, Sevir.7G033800, Sevir.9G282100, Sevir.7G083900, Sevir.4G245600, Sevir.2G226800, Sevir.1G273700, Sevir.5G365900, Sevir.7G030300, Sevir.5G345600, Sevir.2G119800, Sevir.5G423400, Sevir.5G389800, Sevir.3G155400,
Sevir.7G295500, Sevir.5G209600, Sevir.8G121900, Sevir.4G061300, Sevir.6G052100, Sevir.7G324300, Sevir.6G133600, Sevir.3G231500, Sevir.4G215200, Sevir.8G168800, Sevir.9G182200, Sevir.2G382600, Sevir.1G368700, Sevir.1G121500, Sevir.3G040000, Sevir.9G249100, Sevir.4G266900, Sevir.9G056500, Sevir.9G057900, Sevir.6G014100, Sevir.1G370200, Sevir.6G229600, Sevir.9G340700, Sevir.3G127100, Sevir.3G061500,
Sevir.6G019700, Sevir.9G350500, Sevir.2G103400, Sevir.5G213700, Sevir.5G083200, Sevir.9G574300, Sevir.7G117400, Sevir.7G065100, Sevir.3G036900, Sevir.5G334100, Sevir.3G073700, Sevir.2G347200, Sevir.5G264600, Sevir.6G035300, Sevir.5G137800, Sevir.5G344300, Sevir.3G419800, Sevir.2G360100, Sevir.1G098900, Sevir.4G099300, Sevir.1G270600, Sevir.2G173900, Sevir.2G405100, Sevir.8G136200, Sevir.1G227500,
Sevir.9G413700, Sevir.2G057500, Sevir.6G212000, Sevir.1G016400, Sevir.9G296300, Sevir.4G057300, Sevir.9G171100, Sevir.2G031500, Sevir.5G044400, Sevir.3G216000, Sevir.2G435200, Sevir.9G142800, Sevir.2G110500, Sevir.1G093700, Sevir.2G069200, Sevir.4G235000, Sevir.9G551700, Sevir.4G282400, Sevir.9G283900, Sevir.7G058400, Sevir.9G209400, Sevir.3G368700, Sevir.1G313800, Sevir.9G213700, Sevir.9G244300,
Sevir.3G169300, Sevir.1G220100, Sevir.8G009200, Sevir.2G355600, Sevir.2G029900, Sevir.4G043400, Sevir.4G110700, Sevir.7G296500, Sevir.3G393000, Sevir.2G105700, Sevir.9G083700, Sevir.3G257700, Sevir.7G210500, Sevir.2G355300, Sevir.3G186500, Sevir.9G537800, Sevir.1G278100, Sevir.2G447800, Sevir.1G335300, Sevir.2G191600, Sevir.1G222100, Sevir.2G354300, Sevir.5G426000, Sevir.4G084100, Sevir.9G103700,
Sevir.5G169700, Sevir.7G253800, Sevir.5G465600, Sevir.8G176100, Sevir.2G128100, Sevir.7G051000, Sevir.4G208900, Sevir.3G099500, Sevir.5G076700, Sevir.2G309900, Sevir.3G218500, Sevir.3G413000, Sevir.3G141200, Sevir.2G343900, Sevir.4G056700, Sevir.4G245400, Sevir.9G578500, Sevir.3G155200, Sevir.9G446900, Sevir.9G056100, Sevir.5G370600, Sevir.J000600, Sevir.3G400200, Sevir.7G175300, Sevir.9G280800,
Sevir.7G035600, Sevir.9G416000, Sevir.5G065700, Sevir.8G054100, Sevir.9G048400, Sevir.2G313800, Sevir.3G093800, Sevir.5G029600, Sevir.9G451100, Sevir.6G094400, Sevir.9G164200, Sevir.9G298600, Sevir.6G203800, Sevir.5G083900, Sevir.4G050900, Sevir.7G272600, Sevir.2G166100, Sevir.7G163100, Sevir.1G005600, Sevir.2G082900, Sevir.7G278500, Sevir.6G155300, Sevir.4G134000, Sevir.9G115500, Sevir.8G096000,
Sevir.7G281600, Sevir.9G218900, Sevir.6G040400, Sevir.7G311000, Sevir.2G379500, Sevir.6G208800, Sevir.9G544900, Sevir.9G534700, Sevir.1G108200, Sevir.4G049300, Sevir.4G276400, Sevir.9G522200, Sevir.9G136300, Sevir.3G026300, Sevir.4G287700, Sevir.9G403500, Sevir.3G080000, Sevir.7G116000, Sevir.5G395200, Sevir.9G223800, Sevir.9G235900, Sevir.5G425400, Sevir.3G349600, Sevir.5G010200, Sevir.5G076300,
Sevir.3G403100, Sevir.3G001200, Sevir.4G217900, Sevir.4G170100, Sevir.9G292200, Sevir.7G292100, Sevir.1G227600, Sevir.2G162900, Sevir.6G237900, Sevir.9G340600, Sevir.9G493000, Sevir.4G271000, Sevir.5G149000, Sevir.5G226200, Sevir.9G575500, Sevir.8G144100, Sevir.7G321900, Sevir.1G126300, Sevir.5G387600, Sevir.5G455000, Sevir.2G150700, Sevir.4G037500, Sevir.9G189800, Sevir.8G207100, Sevir.3G271300,
Sevir.1G155100, Sevir.7G115000, Sevir.9G554900, Sevir.1G215500, Sevir.2G264700, Sevir.9G520300, Sevir.2G003100, Sevir.5G375100, Sevir.8G174100, Sevir.2G227900, Sevir.4G047500, Sevir.9G395700, Sevir.2G443100, Sevir.5G252400, Sevir.7G308300, Sevir.2G345000, Sevir.6G152200, Sevir.7G012800, Sevir.9G425900, Sevir.4G279800, Sevir.6G047600, Sevir.9G298000, Sevir.9G294200, Sevir.7G011500, Sevir.5G357600,
Sevir.9G528800, Sevir.4G296100, Sevir.9G095100, Sevir.9G046700, Sevir.1G294400, Sevir.2G359700, Sevir.1G039600, Sevir.2G149400, Sevir.2G276600, Sevir.2G162800, Sevir.1G128600, Sevir.8G155900, Sevir.4G065400, Sevir.6G018900, Sevir.6G246200, Sevir.9G092300, Sevir.9G360600, Sevir.5G183400, Sevir.1G236900, Sevir.1G297100, Sevir.5G130800, Sevir.1G094300, Sevir.8G066600, Sevir.J017500, Sevir.9G529000,
Sevir.6G142100, Sevir.6G007800, Sevir.2G361200, Sevir.6G068400, Sevir.2G193100, Sevir.8G150600, Sevir.3G007700, Sevir.9G395400, Sevir.1G120100, Sevir.4G037700, Sevir.3G068600, Sevir.1G369800, Sevir.5G084500, Sevir.9G414100, Sevir.7G051700, Sevir.2G004800, Sevir.9G185000, Sevir.9G397400, Sevir.8G128700, Sevir.7G026000, Sevir.9G135000, Sevir.8G054900, Sevir.5G359200, Sevir.3G208400, Sevir.3G206200,
Sevir.8G044100, Sevir.1G323400, Sevir.4G064900, Sevir.8G191700, Sevir.8G074300, Sevir.2G209100, Sevir.1G059200, Sevir.1G167200, Sevir.8G155200, Sevir.9G505000, Sevir.2G386800, Sevir.4G175900, Sevir.3G425300, Sevir.8G133200, Sevir.9G167800, Sevir.1G006800, Sevir.9G038800, Sevir.5G179500, Sevir.5G323600, Sevir.7G142500, Sevir.2G119000, Sevir.4G288900, Sevir.2G374500, Sevir.9G315700, Sevir.8G233100,
Sevir.9G289800, Sevir.9G215100, Sevir.1G133800, Sevir.9G310900, Sevir.8G257000, Sevir.4G025200, Sevir.2G259100, Sevir.6G152600, Sevir.1G297600, Sevir.2G066800, Sevir.9G018400, Sevir.8G036400, Sevir.7G069800, Sevir.1G091100, Sevir.6G154300, Sevir.2G253700, Sevir.7G241300, Sevir.6G051300, Sevir.3G334500, Sevir.1G265600, Sevir.9G499100, Sevir.5G384100, Sevir.3G187000, Sevir.3G134400, Sevir.9G260100,
Sevir.8G214500, Sevir.2G183500, Sevir.3G121300, Sevir.9G369700, Sevir.2G269200, Sevir.1G301500, Sevir.9G428900, Sevir.5G268300, Sevir.2G455700, Sevir.2G370700, Sevir.4G266700, Sevir.8G165100, Sevir.3G336500, Sevir.2G121100, Sevir.1G236200, Sevir.7G322600, Sevir.8G085200, Sevir.5G014500, Sevir.9G582100, Sevir.9G236400, Sevir.2G027100, Sevir.1G055800, Sevir.9G463600, Sevir.5G467000, Sevir.8G113500,
Sevir.8G069300, Sevir.3G355300, Sevir.4G031900, Sevir.9G002400, Sevir.3G356000, Sevir.4G173100, Sevir.5G123800, Sevir.4G003800, Sevir.7G164000, Sevir.7G217100, Sevir.7G073000, Sevir.4G069800, Sevir.4G152500, Sevir.6G260400, Sevir.3G247900, Sevir.9G027600, Sevir.7G077300, Sevir.4G130100, Sevir.3G246400, Sevir.8G171800, Sevir.9G531800, Sevir.7G198100, Sevir.7G260300, Sevir.3G393800, Sevir.6G085400,
Sevir.9G306400, Sevir.4G289500, Sevir.7G062300, Sevir.3G126400, Sevir.2G061600, Sevir.9G468800, Sevir.4G092900, Sevir.1G251200, Sevir.2G258900, Sevir.8G205100, Sevir.9G316000, Sevir.7G236900, Sevir.1G171300, Sevir.1G197100, Sevir.4G156300, Sevir.7G077200, Sevir.9G288000, Sevir.5G432600, Sevir.4G053300, Sevir.9G053300, Sevir.6G132700, Sevir.5G433400, Sevir.4G053800, Sevir.9G527600, Sevir.1G381100,
Sevir.8G049300, Sevir.2G214000, Sevir.1G223500, Sevir.3G403600, Sevir.6G100800, Sevir.2G291000, Sevir.4G032500, Sevir.6G252000, Sevir.9G412800, Sevir.7G064800, Sevir.3G027100, Sevir.9G381000, Sevir.3G022100, Sevir.4G213200, Sevir.7G264700, Sevir.2G166900, Sevir.7G174500, Sevir.7G218500, Sevir.6G198900, Sevir.6G244300, Sevir.1G359400, Sevir.8G127300, Sevir.9G443000, Sevir.3G001300, Sevir.6G013900,
Sevir.9G108200, Sevir.9G465600, Sevir.3G334800, Sevir.4G164400, Sevir.1G130400, Sevir.5G092000, Sevir.9G034900, Sevir.6G063200, Sevir.7G010200, Sevir.7G096200, Sevir.9G118700, Sevir.3G418400, Sevir.8G194100, Sevir.9G549900, Sevir.4G300500, Sevir.3G021300, Sevir.4G001300, Sevir.5G047100, Sevir.6G020000, Sevir.4G274500, Sevir.3G214500, Sevir.9G537700, Sevir.8G133400, Sevir.5G045500, Sevir.4G295600,
Sevir.3G263200, Sevir.9G181900, Sevir.9G561100, Sevir.5G000800, Sevir.2G281400, Sevir.7G043400, Sevir.6G210200, Sevir.2G367100, Sevir.9G117800, Sevir.9G436800, Sevir.3G057100, Sevir.3G394500, Sevir.9G319600, Sevir.9G356300, Sevir.8G220100, Sevir.9G278300, Sevir.3G323400, Sevir.2G187900, Sevir.3G413100, Sevir.4G035800, Sevir.6G113400, Sevir.4G234400, Sevir.3G395400, Sevir.5G278300, Sevir.1G011100,
Sevir.9G019900, Sevir.9G381100, Sevir.4G152100, Sevir.3G032600, Sevir.4G074400, Sevir.3G126500, Sevir.8G135300, Sevir.6G226400, Sevir.5G058600, Sevir.3G013600, Sevir.6G029600, Sevir.9G013700, Sevir.2G440600, Sevir.7G053600, Sevir.1G144400, Sevir.4G238900, Sevir.2G074100, Sevir.9G277400, Sevir.2G020600, Sevir.6G140500, Sevir.5G477100, Sevir.9G133300, Sevir.8G046100, Sevir.9G160100, Sevir.8G224300,
Sevir.1G002700, Sevir.7G230800, Sevir.3G176700, Sevir.4G031600, Sevir.2G028200, Sevir.7G178300, Sevir.1G088100, Sevir.9G215400, Sevir.2G435500, Sevir.2G257900, Sevir.5G069100, Sevir.4G037000, Sevir.2G303300, Sevir.9G009100, Sevir.7G187100, Sevir.3G191800, Sevir.4G026000, Sevir.5G008100, Sevir.2G138600, Sevir.2G213900, Sevir.9G142400, Sevir.7G086700, Sevir.1G194900, Sevir.2G440000, Sevir.9G179500,
Sevir.2G110600, Sevir.4G294300, Sevir.9G259900, Sevir.4G087600, Sevir.1G207600, Sevir.9G542100, Sevir.5G387500, Sevir.7G096400, Sevir.7G053200, Sevir.2G158700, Sevir.3G200800, Sevir.5G011400, Sevir.5G111500, Sevir.1G147200, Sevir.1G158200, Sevir.1G203300, Sevir.4G192600, Sevir.J002400, Sevir.5G059300, Sevir.4G215900, Sevir.3G344300, Sevir.6G000400, Sevir.4G205900, Sevir.7G178900, Sevir.1G199200,
Sevir.9G441900, Sevir.2G272100, Sevir.4G233600, Sevir.4G258700, Sevir.7G325100, Sevir.7G261000, Sevir.3G365000, Sevir.3G027000, Sevir.9G439500, Sevir.5G260200, Sevir.9G538900, Sevir.7G168500, Sevir.5G367600, Sevir.1G118000, Sevir.3G155300, Sevir.4G216600, Sevir.2G074700, Sevir.9G254600, Sevir.5G457300, Sevir.2G060300, Sevir.9G401800, Sevir.2G359800, Sevir.9G414900, Sevir.1G304400, Sevir.1G227100,
Sevir.2G412500, Sevir.2G237000, Sevir.4G062300, Sevir.5G285400, Sevir.9G304300, Sevir.3G416400, Sevir.3G126200, Sevir.2G317400, Sevir.5G320000, Sevir.4G170200, Sevir.3G329200, Sevir.7G094000, Sevir.9G437800, Sevir.8G190000, Sevir.8G201500, Sevir.5G408000, Sevir.3G176300, Sevir.2G191400, Sevir.5G259600, Sevir.8G175200, Sevir.9G185400, Sevir.J010400, Sevir.7G168100, Sevir.1G335900, Sevir.6G030300,
Sevir.5G219300, Sevir.5G234400, Sevir.4G301400, Sevir.8G192900, Sevir.4G146800, Sevir.7G195600, Sevir.J010200, Sevir.1G080400, Sevir.2G265000, Sevir.7G334400, Sevir.6G218200, Sevir.5G310500, Sevir.3G076900, Sevir.4G298100, Sevir.2G456400, Sevir.1G306700, Sevir.6G071100, Sevir.3G282700, Sevir.1G047600, Sevir.1G142800, Sevir.5G221400, Sevir.4G118300, Sevir.9G579100, Sevir.8G181800, Sevir.5G205400,
Sevir.8G056700, Sevir.6G144900, Sevir.6G204000, Sevir.8G238500, Sevir.7G237100, Sevir.2G060600, Sevir.6G047800, Sevir.3G028300, Sevir.9G049600, Sevir.4G071700, Sevir.4G221400, Sevir.1G013900, Sevir.3G262600, Sevir.2G021100, Sevir.9G290100, Sevir.9G070600, Sevir.4G210500, Sevir.5G449400, Sevir.4G292500, Sevir.1G113200, Sevir.5G297700, Sevir.1G154200, Sevir.9G148300, Sevir.7G218800, Sevir.9G165700,
Sevir.9G149000, Sevir.6G232700, Sevir.5G365500, Sevir.9G558400, Sevir.1G117800, Sevir.1G308500, Sevir.1G373200, Sevir.3G023700, Sevir.1G311600, Sevir.2G369700, Sevir.1G158900, Sevir.8G154900, Sevir.3G149300, Sevir.2G321600, Sevir.9G447200, Sevir.5G004000, Sevir.8G232900, Sevir.9G060600, Sevir.4G011100, Sevir.1G182500, Sevir.4G185500, Sevir.1G338900, Sevir.8G039200, Sevir.2G446900, Sevir.3G204600,
Sevir.9G546900, Sevir.5G324800, Sevir.4G304700, Sevir.2G125300, Sevir.3G032100, Sevir.4G174500, Sevir.3G381000, Sevir.4G283300, Sevir.2G072300, Sevir.3G228200, Sevir.7G326000, Sevir.7G132100, Sevir.7G238900, Sevir.6G117400, Sevir.9G572700, Sevir.1G277500, Sevir.4G277000, Sevir.7G155000, Sevir.9G387700, Sevir.3G042900, Sevir.3G208000, Sevir.4G209300, Sevir.3G196000, Sevir.9G427900, Sevir.5G277300,
Sevir.2G244700, Sevir.4G273000, Sevir.3G229400, Sevir.1G058200, Sevir.3G003100, Sevir.9G152500, Sevir.3G418500, Sevir.1G195900, Sevir.5G336000, Sevir.2G360400, Sevir.8G070300, Sevir.6G253600, Sevir.3G003500, Sevir.5G003800, Sevir.3G034400, Sevir.7G264600, Sevir.8G185000, Sevir.1G218300, Sevir.7G135100, Sevir.4G279700, Sevir.1G170600, Sevir.4G076700, Sevir.4G292000, Sevir.8G084900, Sevir.9G530700,
Sevir.5G190800, Sevir.2G005100, Sevir.1G073700, Sevir.2G026000, Sevir.3G286600, Sevir.5G028300, Sevir.2G088500, Sevir.8G059600, Sevir.6G192800, Sevir.6G195900, Sevir.4G155500, Sevir.9G364000, Sevir.3G297600, Sevir.8G067500, Sevir.5G075900, Sevir.5G441900, Sevir.7G293400, Sevir.6G041400, Sevir.2G317500, Sevir.9G276500, Sevir.5G424800, Sevir.2G077600, Sevir.5G036700, Sevir.1G039700, Sevir.2G396800
